Organism: Filobasidium floriforme. Proteins placed by automatic annotation (unreviewed entries).

Sub-pathway: chorismate from D-erythrose 4-phosphate and phosphoenolpyruvate
Step 1 of 7: 3-deoxy-7-phosphoheptulonate synthase (EC 2.5.1.54). Genes: FFLO_00820 (A0A8K0JVT2)
  D-erythrose 4-phosphate + phosphoenolpyruvate + H2O = 7-phospho-2-dehydro-3-deoxy-D-arabino-heptonate + phosphate [RHEA:14717]
Step 6 of 7: 3-phosphoshikimate 1-carboxyvinyltransferase (EC 2.5.1.19); 3-dehydroquinate synthase (EC 4.2.3.4); 3-dehydroquinate dehydratase (EC 4.2.1.10); shikimate dehydrogenase (NADP(+)) (EC 1.1.1.25); shikimate kinase (EC 2.7.1.71). Genes: FFLO_01992 (A0A8K0NPG8)
  3-phosphoshikimate + phosphoenolpyruvate = 5-O-(1-carboxyvinyl)-3-phosphoshikimate + phosphate [RHEA:21256]
  7-phospho-2-dehydro-3-deoxy-D-arabino-heptonate = 3-dehydroquinate + phosphate [RHEA:21968]
  3-dehydroquinate = 3-dehydroshikimate + H2O [RHEA:21096]
  shikimate + NADP(+) = 3-dehydroshikimate + NADPH + H(+) [RHEA:17737]
  shikimate + ATP = 3-phosphoshikimate + ADP + H(+) [RHEA:13121]
Step 7 of 7: chorismate synthase (EC 4.2.3.5). Genes: FFLO_03197 (A0A8K0NQH2)
  5-O-(1-carboxyvinyl)-3-phosphoshikimate = chorismate + phosphate [RHEA:21020]

Pathway: chorismate biosynthesis (metabolic intermediate biosynthesis) in Filobasidium floriforme.
